Vesicle trafficking > endocytic trafficking > ESCRT-mediated sorting > ESCRT-I complex
Chlamydomonas reinhardtii, MapMan bin assignment (PLAZA 5.0)

Identifier: 22.4.1.1
Parent bin: Vesicle trafficking > endocytic trafficking > ESCRT-mediated sorting
Child terms with annotated genes: Vesicle trafficking > endocytic trafficking > ESCRT-mediated sorting > ESCRT-I complex > component VPS28 (1); Vesicle trafficking > endocytic trafficking > ESCRT-mediated sorting > ESCRT-I complex > component VPS37 (1)

Vesicle trafficking > endocytic trafficking > ESCRT-mediated sorting > ESCRT-I complex > component VPS28 (1):
CHLRE_16g678100v5

Vesicle trafficking > endocytic trafficking > ESCRT-mediated sorting > ESCRT-I complex > component VPS37 (1):
CHLRE_08g362550v5
